MapMan bin: RNA biosynthesis > DNA-dependent RNA polymerase (Pol) complexes > regulatory subunits > subunit 5
Species: Cyanidioschyzon merolae
Database: MapMan bin assignment (Mercator4 X4, Ensembl Plants 39)
Identifier: 15.1.6.3
Parent bin: RNA biosynthesis > DNA-dependent RNA polymerase (Pol) complexes > regulatory subunits

Genes assigned to this bin (1):
- CYME_CMR232C (RNA polymerase I, II, III common subunit)
